A KEGG organism pathway
Organism: Fopius arisanus (Eukaryotes > Animals > Insects > Hymenoptera)
Derived from the reference map by orthology, which does not show that the pathway is active here.

## Genes
- Iswi (105266470): chromatin-remodeling complex ATPase chain Iswi [K11654; EC 5.6.2.-]
- Acf (105266787): bromodomain adjacent to zinc finger domain protein 1A isoform X1 [K11655]
- tou (105269568): bromodomain adjacent to zinc finger domain protein 2B isoform X1 [K26167]
- Chrac-16 (105269501): chromatin accessibility complex protein 1 [K11656]
- Chrac-14 (105273277): DNA polymerase epsilon subunit 3 [K02326; EC 2.7.7.7]
- E(bx) (105269993): LOW QUALITY PROTEIN: nucleosome-remodeling factor subunit NURF301 [K11728]
- Caf1-55 (105270217): probable histone-binding protein Caf1 [K10752]
- 105270724: chromatin complexes subunit BAP18 isoform X1 [K23406]
- Nurf-38 (105272929): inorganic pyrophosphatase [K11726; EC 3.6.1.1]
- 105264473: serine/arginine repetitive matrix protein 2-like isoform X1 [K25830]
- Mi-2 (105264848): chromodomain-helicase-DNA-binding protein Mi-2 homolog [K11643; EC 5.6.2.-]
- HDAC1 (105271358): histone deacetylase Rpd3 [K06067; EC 3.5.1.98]
- MBD-like (105266281): methyl-CpG-binding domain protein 3 isoform X1 [K11590]
- MTA1-like (105268147): metastasis-associated protein MTA3 isoform X1 [K11660]
- simj (105273043): transcriptional repressor p66-alpha isoform X1 [K23194]
- brm (105266103): ATP-dependent helicase brm isoform X1 [K11647; EC 5.6.2.-]
- Snr1 (105263360): SWI/SNF-related matrix-associated actin-dependent regulator of chromatin subfamily [K11648]
- mor (105272795): SWI/SNF complex subunit SMARCC2 [K11649]
- Bap60 (105266683): brahma-associated protein of 60 kDa isoform X1 [K11650]
- 105265952: extensin-like [K11651]
- 105263314: actin, clone 403-like [K05692]
- Arp1 (105265531): actin-5C [K05692]
- Bap55 (105265568): actin-like protein 6B [K11652]
- 105266255: actin-like protein 6B isoform X1 [K11652]
- BCL7-like (105271881): B-cell CLL/lymphoma 7 protein family member [K25605]
- osa (105266820): trithorax group protein osa isoform X1 [K11653]
- d4 (105263699): zinc finger protein DPF3 isoform X1 [K13196]
- Bap170 (105262897): AT-rich interactive domain-containing protein 2 isoform X1 [K11765]
- polybromo (105271404): protein polybromo-1 isoform X1 [K11757]
- Brd7-9 (105268181): bromodomain-containing protein 7 isoform X1 [K11723]
- Ino80 (105268827): putative DNA helicase Ino80 [K11665; EC 5.6.2.-]
- 105268470: INO80 complex subunit [K11666]
- 105265791: INO80 complex subunit [K11667]

This pathway is ATP-dependent chromatin remodeling - Fopius arisanus.
KEGG pathway fas03082
Class: Genetic Information Processing > Chromosome
